Organism: Chara braunii
Source: MapMan bin assignment (PLAZA 5.0)

Genes assigned to this bin (2):
- CBR_g45330
- CBR_g19630

MapMan bin: Protein biosynthesis > aminoacyl-tRNA synthetase activities > histidine-tRNA ligase
Identifier: 17.2.10
Parent bin: Protein biosynthesis > aminoacyl-tRNA synthetase activities
